Tetrapisispora phaffii CBS 4417 type strain:CBS 4417

Carbohydrate-active enzymes of this genome, by CAZy family (locus or protein name [GenBank protein]).
Taxonomy ID: 1071381
Lineage: cellular organisms; Eukaryota; Opisthokonta; Fungi; Dikarya; Ascomycota; saccharomyceta; Saccharomycotina; Saccharomycetes; Saccharomycetales; Saccharomycetaceae; Tetrapisispora; Tetrapisispora phaffii
Glycoside Hydrolases (GH) in 47 proteins; GlycosylTransferases (GT) in 75 proteins; Carbohydrate Esterases (CE) in 2 proteins; Carbohydrate-Binding Modules (CBM) in 12 proteins

GH5
  TPHA_0C01590 (Tpha0c01590) [CCE62315.1]
  TPHA_0D02910 (Tpha0d02910) [CCE62927.1]
  TPHA_0F02790 (Tpha0f02790) [CCE63760.1]
  TPHA_0K00990 (Tpha0k00990) [CCE65233.1]
  TPHA_0M01060 (Tpha0m01060) [CCE65680.1]
GH13
  TPHA_0I03290 (Tpha0i03290) [CCE64830.1]
GH15
  TPHA_0D01570 (Tpha0d01570) (fragment) [CCE62797.1]
GH16
  TPHA_0A04690 [CCE61542.1]
  TPHA_0A05760 (Tpha0a05760) [CCE61650.1]
  TPHA_0D03340 (Tpha0d03340) [CCE62970.1]
GH17
  TPHA_0A05580 (Tpha0a05580) [CCE61632.1]
  TPHA_0A05630 (Tpha0a05630) [CCE61637.1]
  TPHA_0F00610 (Tpha0f00610) [CCE63548.1]
  TPHA_0K01730 (Tpha0k01730) [CCE65306.1]
  TPHA_0L02300 (Tpha0l02300) [CCE65581.1]
GH18
  TPHA_0E01720 (Tpha0e01720) [CCE63265.1]
  TPHA_0F02680 [CCE63748.1]
GH18+CBM19
  TPHA_0K01080 (Tpha0k01080) [CCE65242.1]
GH31
  TPHA_0B02620 (Tpha0b02620) [CCE61935.1]
GH37
  TPHA_0A04480 (Tpha0a04480) [CCE61521.1]
  TPHA_0H00710 (Tpha0h00710) [CCE64281.1]
GH38
  TPHA_0G00880 (Tpha0g00880) [CCE63924.1]
GH47
  TPHA_0B00250 (Tpha0b00250) [CCE61697.1]
  TPHA_0D00420 (Tpha0d00420) [CCE62685.1]
  TPHA_0L00320 (Tpha0l00320) [CCE65388.1]
GH63
  TPHA_0K01720 (Tpha0k01720) [CCE65305.1]
GH65
  TPHA_0E00650 (Tpha0e00650) [CCE63160.1]
GH72
  TPHA_0A00410 (Tpha0a00410) [CCE61126.1]
  TPHA_0G00620 (Tpha0g00620) [CCE63898.1]
  TPHA_0H02490 (Tpha0h02490) [CCE64452.1]
GH72+CBM43
  TPHA_0A05600 (Tpha0a05600) [CCE61634.1]
  TPHA_0F01040 [CCE63590.1]
GH76
  TPHA_0I02470 (Tpha0i02470) [CCE64750.1]
  TPHA_0J01600 (Tpha0j01600) [CCE64981.1]
GH81
  TPHA_0A01440 (Tpha0a01440) [CCE61227.1]
  TPHA_0C00620 (Tpha0c00620) [CCE62219.1]
GHnc
  TPHA_0A03900 (Tpha0a03900) [CCE61466.1]
  TPHA_0B03230 (Tpha0b03230) [CCE61995.1]
  TPHA_0C03090 (Tpha0c03090) [CCE62462.1]
  TPHA_0E03840 (Tpha0e03840) [CCE63473.1]
  TPHA_0F01310 (Tpha0f01310) [CCE63616.1]
  TPHA_0G01110 (Tpha0g01110) [CCE63948.1]
  TPHA_0H02030 (Tpha0h02030) [CCE64407.1]
  TPHA_0M01290 (Tpha0m01290) [CCE65704.1]
GT1
  TPHA_0A03940 (fragment) [CCE61470.1]
  TPHA_0K01930 (fragment) [CCE65326.1]
GT2
  TPHA_0A04200 (Tpha0a04200) [CCE61495.1]
  TPHA_0E02660 (Tpha0e02660) [CCE63358.1]
  TPHA_0F02420 (Tpha0f02420) [CCE63723.1]
  TPHA_0I03280 (Tpha0i03280) [CCE64829.1]
  TPHA_0M00610 (Tpha0m00610) [CCE65636.1]
  TPHA_0M00620 (Tpha0m00620) [CCE65637.1]
  TPHA_0O01680 (Tpha0o01680) [CCE66135.1]
GT3
  TPHA_0B03550 (Tpha0b03550) [CCE62025.1]
  TPHA_0O01130 (Tpha0o01130) [CCE66082.1]
GT4
  TPHA_0D01420 (Tpha0d01420) [CCE62783.1]
  TPHA_0D01640 (Tpha0d01640) [CCE62804.1]
  TPHA_0J02410 (Tpha0j02410) [CCE65061.1]
GT8
  TPHA_0A02970 [CCE61377.1]
  TPHA_0G01070 (Tpha0g01070) [CCE63944.1]
  TPHA_0I00600 (Tpha0i00600) [CCE64566.1]
GT15
  TPHA_0A02960 (Tpha0a02960) [CCE61376.1]
  TPHA_0B03020 (Tpha0b03020) [CCE61974.1]
  TPHA_0C01640 (Tpha0c01640) [CCE62320.1]
  TPHA_0F01640 (Tpha0f01640) [CCE63648.1]
  TPHA_0F01650 (Tpha0f01650) [CCE63649.1]
  TPHA_0G00800 (Tpha0g00800) [CCE63916.1]
  TPHA_0G03430 (Tpha0g03430) [CCE64183.1]
  TPHA_0I01910 (Tpha0i01910) [CCE64695.1]
  TPHA_0I02010 (Tpha0i02010) [CCE64705.1]
  TPHA_0L01400 [CCE65495.1]
  TPHA_0L01590 (Tpha0l01590) [CCE65512.1]
  TPHA_0P00980 (Tpha0p00980) [CCE66256.1]
  TPHA_0P00990 (Tpha0p00990) [CCE66257.1]
GT20
  TPHA_0A02130 (Tpha0a02130) [CCE61295.1]
  TPHA_0A02330 (Tpha0a02330) [CCE61315.1]
  TPHA_0I00490 (Tpha0i00490) [CCE64555.1]
GT22
  TPHA_0C04630 (Tpha0c04630) [CCE62613.1]
  TPHA_0E01440 (Tpha0e01440) [CCE63239.1]
  TPHA_0M01820 (Tpha0m01820) [CCE65757.1]
  TPHA_0P01690 (Tpha0p01690) [CCE66327.1]
GT24
  TPHA_0H02760 [CCE64479.1]
GT32
  TPHA_0F00500 (Tpha0f00500) [CCE63537.1]
  TPHA_0F03630 (Tpha0f03630) [CCE63843.1]
  TPHA_0I02040 [CCE64708.1]
  TPHA_0K01810 (Tpha0k01810) [CCE65313.1]
  TPHA_0L01480 (Tpha0l01480) [CCE65503.1]
  TPHA_0O00150 (Tpha0o00150) [CCE65987.1]
GT33
  TPHA_0A03560 (Tpha0a03560) [CCE61432.1]
GT34
  TPHA_0E03430 (Tpha0e03430) [CCE63433.1]
  TPHA_0L01220 [CCE65479.1]
GT35
  TPHA_0D03360 (Tpha0d03360) [CCE62972.1]
GT39
  TPHA_0A04800 (Tpha0a04800) [CCE61555.1]
  TPHA_0B00290 (Tpha0b00290) [CCE61701.1]
  TPHA_0C03750 (Tpha0c03750) [CCE62527.1]
  TPHA_0E01230 (Tpha0e01230) [CCE63218.1]
  TPHA_0G01950 (Tpha0g01950) [CCE64031.1]
  TPHA_0H02700 (Tpha0h02700) [CCE64473.1]
  TPHA_0L00440 (Tpha0l00440) [CCE65400.1]
GT48
  TPHA_0A05590 (Tpha0a05590) [CCE61633.1]
  TPHA_0F01030 (fragment) [CCE63589.1]
  TPHA_0K01270 (Tpha0k01270) [CCE65261.1]
GT50
  TPHA_0A00190 (Tpha0a00190) [CCE61104.1]
GT57
  TPHA_0J00350 (Tpha0j00350) [CCE64858.1]
  TPHA_0J01380 (Tpha0j01380) [CCE64960.1]
GT58
  TPHA_0K00760 [CCE65210.1]
GT59
  TPHA_0A05070 (Tpha0a05070) [CCE61582.1]
GT62
  TPHA_0C04780 (Tpha0c04780) [CCE62627.1]
  TPHA_0L01370 (Tpha0l01370) [CCE65492.1]
  TPHA_0O00430 (Tpha0o00430) [CCE66014.1]
GT66
  TPHA_0K01660 (Tpha0k01660) [CCE65299.1]
GT71
  TPHA_0A04380 (Tpha0a04380) [CCE61511.1]
  TPHA_0C04560 (Tpha0c04560) [CCE62606.1]
  TPHA_0E03480 (Tpha0e03480) [CCE63438.1]
  TPHA_0F00130 (Tpha0f00130) [CCE63500.1]
  TPHA_0F00700 (Tpha0f00700) [CCE63556.1]
  TPHA_0H00240 (Tpha0h00240) [CCE64235.1]
  TPHA_0L00820 (Tpha0l00820) [CCE65439.1]
GT76
  TPHA_0H00690 (Tpha0h00690) [CCE64279.1]
CE4
  TPHA_0K01980 (Tpha0k01980) [CCE65331.1]
CEnc
  TPHA_0I02720 (Tpha0i02720) [CCE64773.1]
CBM18+GH16
  TPHA_0F03340 (Tpha0f03340) [CCE63815.1]
  TPHA_0J01630 [CCE64984.1]
CBM21
  TPHA_0C01160 (Tpha0c01160) [CCE62272.1]
  TPHA_0F02620 (Tpha0f02620) [CCE63742.1]
  TPHA_0K00970 (Tpha0k00970) [CCE65231.1]
CBM48
  TPHA_0A05810 (Tpha0a05810) [CCE61655.1]
  TPHA_0F02300 (Tpha0f02300) [CCE63711.1]
  TPHA_0O01560 (Tpha0o01560) [CCE66123.1]
CBM48+GH13
  TPHA_0B03910 (Tpha0b03910) [CCE62063.1]